7,8-dihydroneopterin triphosphate biosynthesis in Paraflavitalea soli

Class: Cofactor biosynthesis. Proteins placed by automatic annotation (unreviewed entries).

Sub-pathway: 7,8-dihydroneopterin triphosphate from GTP
Step 1 of 1: GTP cyclohydrolase I (EC 3.5.4.16). Genes: folE (D3H65_29225, A0A3B7N713)
  GTP + H2O = 7,8-dihydroneopterin 3'-triphosphate + formate + H(+) [RHEA:17473]
